Organism: Micrococcus cohnii. Proteins placed by automatic annotation (unreviewed entries).

Sub-pathway: D-alanine from L-alanine
Step 1 of 1: alanine racemase (EC 5.1.1.1). Genes: HDA30_001197 (A0A7W7GP30)
  L-alanine = D-alanine [RHEA:20249]

Pathway: D-alanine biosynthesis (amino-acid biosynthesis) in Micrococcus cohnii.
